# Cytoskeleton > microtubular network > alpha-beta-Tubulin heterodimer > alpha-Tubulin component

Organism: Arabidopsis thaliana
Source: MapMan bin assignment (Mercator4 X4, Ensembl Plants 39)

Genes assigned to this bin (5):
- TUA1 (alpha-1 tubulin)
- TUA2 (tubulin alpha-2 chain)
- TUA4 (tubulin alpha-4 chain)
- TUA5 (tubulin alpha-5)
- TUA6 (Tubulin/FtsZ family protein)

Identifier: 20.1.1.1
Parent bin: Cytoskeleton > microtubular network > alpha-beta-Tubulin heterodimer
